Gluconeogenesis in Penicillium rubens Wisconsin 54-1255

Class: Carbohydrate biosynthesis. Proteins placed by automatic annotation (unreviewed entries).

Member: triose-phosphate isomerase (EC 5.3.1.1). Genes: Pc21g03400 (B6HL49), Pc22g21430 (B6HSH8)
  D-glyceraldehyde 3-phosphate = dihydroxyacetone phosphate [RHEA:18585]
Member: phosphoenolpyruvate carboxykinase (ATP) (EC 4.1.1.49). Genes: Pc12g09360 (B6GZ96)
  oxaloacetate + ATP = phosphoenolpyruvate + ADP + CO2 [RHEA:18617]
Member: pyruvate carboxylase (EC 6.4.1.1). Genes: Pc13g07230 (B6H3S2)
  hydrogencarbonate + pyruvate + ATP = oxaloacetate + ADP + phosphate + H(+) [RHEA:20844]
